# Bacterial invasion of epithelial cells - Scophthalmus maximus (turbot)
KEGG pathway smau05100
Organism: Scophthalmus maximus (turbot) (Eukaryotes > Animals > Fishes > other Teleostei)
Derived from the reference map by orthology, which does not show that the pathway is active here.
Class: Human Diseases > Infectious disease: bacterial

Many pathogenic bacteria can invade phagocytic and non-phagocytic cells and colonize them intracellularly, then become disseminated to other cells. Invasive bacteria induce their own uptake by non-phagocytic host cells (e.g. epithelial cells) using two mechanisms referred to as zipper model and trigger model. Listeria, Staphylococcus, Streptococcus, and Yersinia are examples of bacteria that enter using the zipper model. These bacteria express proteins on their surfaces that interact with cellular receptors, initiating signalling cascades that result in close apposition of the cellular membrane around the entering bacteria. Shigella and Salmonella are the examples of bacteria entering cells using the trigger model. These bacteria use type III secretion systems to inject protein effectors that interact with the actin cytoskeleton.

[Interactions and regulation (reference wiring, genes placed by orthology)]
* 118283500 [CDH1]/118315912 [CDH1] activates ctnnb1/118292045 [CTNNB1].
* ctnnb1/118292045 [CTNNB1] is linked to ctnna2/ctnna1 and arhgap10 (relation type not given).
* arhgap10 activates actb2/actb1/118313854 [ACTB_G1].
* cbl/118300625 [CBL] ubiquitinates met.
* met phosphorylates gab1/118283907 [GAB1].
* gab1/118283907 [GAB1] activates pik3r1 group (pik3r1, pik3r2, pik3r3b, pik3cb, pik3cd, 118311687 [PIK3R1_2_3], 118313435 [PIK3R1_2_3], 118318227 [PIK3R1_2_3], zgc:158659, 118311138 [PIK3CA_B_D], 118317994 [PIK3CA_B_D]) and crkl/crk/118300500 [CRK].
* pik3r1 group activates cdc42 group (cdc42, cdc42l, 118292270 [CDC42], 118317039 [CDC42]).
* cdc42 group activates waslb/wasla.
* waslb/wasla activates arpc5b group (arpc5b, arpc4, arpc3, arpc2, 118283627 [ACTR2], zgc:101810, 118282676 [ACTR3], 118310381 [ACTR3], 118311701 [ARPC5], 118309959 [ARPC4], zgc:86896, 118312772 [ARPC1A_B], 118312871 [ARPC1A_B]).
* arpc5b group activates actb2/actb1/118313854 [ACTB_G1].
* crkl/crk/118300500 [CRK] activates dock1.
* dock1 activates rac1b/118288140 [RAC1].
* rac1b/118288140 [RAC1] activates wasf1/wasf2.
* wasf1/wasf2 activates arpc5b group.
* src/118309134 [SRC] activates hcls1 and ptk2aa/118291873 [PTK2].
* hcls1 activates dnm1a group (dnm1a, dnm3a, dnm2a, 118310731 [DNM1_3], 118314321 [DNM1_3], 118311914 [DNM2]).
* ptk2aa/118291873 [PTK2] activates bcar1.
* bcar1 phosphorylates pxnb/118309241 [PXN].
* pxnb/118309241 [PXN] activates actb2/actb1/118313854 [ACTB_G1].
* fn1b/fn1a activates itga5 group (itga5, itgb1a, 118309646 [ITGA5], 118311250 [ITGB1]).
* itga5 group activates ilk/118299001 [ILK].
* ilk/118299001 [ILK] phosphorylates pxnb/118309241 [PXN].
* 118299069 [ARHGEF26] activates rhogb/rhogd.
* rhogb/rhogd activates elmo1/elmo2/elmo3.
* elmo1/elmo2/elmo3 activates dock1.
* rhoca group (rhoca, rhoab, 118309280 [RHOA], 118316432 [RHOA], 118316719 [RHOA], 118316720 [RHOA]) activates actb2/actb1/118313854 [ACTB_G1].
* 118283401 [VCL]/118286959 [VCL] activates actb2/actb1/118313854 [ACTB_G1].

[Genes]
* zgc:158659 (118283618): phosphatidylinositol 4,5-bisphosphate 3-kinase catalytic subunit alpha isoform [K00922; EC 2.7.1.153]
* pik3cb (118299147): phosphatidylinositol 4,5-bisphosphate 3-kinase catalytic subunit beta isoform isoform X1 [K00922; EC 2.7.1.153]
* 118311138: phosphatidylinositol 4,5-bisphosphate 3-kinase catalytic subunit alpha isoform [K00922; EC 2.7.1.153]
* pik3cd (118317506): phosphatidylinositol 4,5-bisphosphate 3-kinase catalytic subunit delta isoform [K00922; EC 2.7.1.153]
* 118317994: phosphatidylinositol 4,5-bisphosphate 3-kinase catalytic subunit alpha isoform [K00922; EC 2.7.1.153]
* dnm1a (118285296): dynamin-1a isoform X1 [K01528; EC 3.6.5.5]
* 118310731: dynamin-3 [K01528; EC 3.6.5.5]
* 118314321: dynamin-1 isoform X1 [K01528; EC 3.6.5.5]
* dnm3a (118318590): dynamin 3a isoform X1 [K01528; EC 3.6.5.5]
* 118292045: catenin beta 1 [K02105]
* ctnnb1 (118316252): catenin beta 1 [K02105]
* pik3r1 (118284803): phosphatidylinositol 3-kinase regulatory subunit alpha isoform X1 [K02649]
* pik3r2 (118310786): phosphatidylinositol 3-kinase regulatory subunit beta [K02649]
* 118311687: phosphatidylinositol 3-kinase regulatory subunit gamma isoform X1 [K02649]
* 118313435: phosphatidylinositol 3-kinase regulatory subunit alpha-like [K02649]
* pik3r3b (118317729): phosphoinositide-3-kinase, regulatory subunit 3b (gamma) isoform X1 [K02649]
* 118318227: phosphatidylinositol 3-kinase regulatory subunit gamma-like isoform X1 [K02649]
* 118288140: ras-related C3 botulinum toxin substrate 1 [K04392]
* rac1b (118288204): ras-related C3 botulinum toxin substrate 1b [K04392]
* 118292270: cell division control protein 42 homolog [K04393]
* cdc42 (118309149): cell division control protein 42 homolog [K04393]
* cdc42l (118315578): cell division cycle 42, like [K04393]
* 118317039: cell division control protein 42 homolog isoform X1 [K04393]
* crkl (118285596): crk-like protein [K04438]
* crk (118299667): adapter molecule crk [K04438]
* 118300500: C-crk adapter molecule crk [K04438]
* 118309280: transforming protein RhoA [K04513]
* rhoca (118309460): ras homolog family member Ca [K04513]
* 118316432: rho-related GTP-binding protein RhoA-C isoform X1 [K04513]
* rhoab (118316667): rho-related GTP-binding protein RhoA-B [K04513]
* 118316719: rho-related GTP-binding protein RhoA-D [K04513]
* 118316720: rho-related GTP-binding protein RhoA-C-like [K04513]
* clta (118312621): clathrin light chain A isoform X1 [K04644]
* cltb (118319352): clathrin light chain B isoform X2 [K04645]
* 118299485: clathrin heavy chain 1 isoform X1 [K04646]
* cltca (118301196): clathrin, heavy chain a (Hc) isoform X1 [K04646]
* cltcl1 (118313723): clathrin heavy chain 1 isoform X3 [K04646]
* cbl (118298997): E3 ubiquitin-protein ligase CBL [K04707; EC 2.3.2.27]
* 118300625: E3 ubiquitin-protein ligase CBL-like isoform X1 [K04707; EC 2.3.2.27]
* met (118315563): hepatocyte growth factor receptor [K05099; EC 2.7.10.1]
* 118283500: cadherin 1, type 1, E-cadherin [K05689]
* 118315912: cadherin 1, type 1, E-cadherin [K05689]
* ctnna2 (118312679): catenin alpha [K05691]
* ctnna1 (118319209): catenin alpha [K05691]
* actb2 (118288414): actin, cytoplasmic 2 [K05692]
* actb1 (118311874): actin, cytoplasmic 1 [K05692]
* 118313854: actin, non-muscle 6.2-like [K05692]
* 118283401: vinculin-like isoform X3 [K05700]
* 118286959: vinculin [K05700]
* 118309134: proto-oncogene tyrosine-protein kinase Src-like isoform X1 [K05704; EC 2.7.10.2]
* src (118317056): proto-oncogene tyrosine-protein kinase Src isoform X1 [K05704; EC 2.7.10.2]
* fn1b (118301928): fibronectin 1b isoform X1 [K05717]
* fn1a (118320527): fibronectin 1a [K05717]
* itgb1a (118291086): integrin beta-1a isoform X1 [K05719]
* 118311250: integrin beta-1 isoform X1 [K05719]
* ptk2aa (118291845): protein tyrosine kinase 2aa isoform X1 [K05725; EC 2.7.10.2]
* 118291873: focal adhesion kinase 1-like isoform X9 [K05725; EC 2.7.10.2]
* bcar1 (118314880): breast cancer anti-estrogen resistance protein 1 isoform X1 [K05726]
* wasf2 (118291608): wiskott-Aldrich syndrome protein family member 2 [K05748]
* wasf1 (118289925): wiskott-Aldrich syndrome protein family member 1 isoform X1 [K05753]
* 118311701: actin-related protein 2\/3 complex subunit 5 [K05754]
* arpc5b (118318006): actin-related protein 2/3 complex subunit 5b [K05754]
* arpc4 (118309761): actin-related protein 2/3 complex subunit 4 [K05755]
* 118309959: actin-related protein 2\/3 complex subunit 4 [K05755]
* arpc3 (118284870): actin-related protein 2/3 complex subunit 3 [K05756]
* zgc:86896 (118288455): actin-related protein 2/3 complex subunit 1A-A isoform X1 [K05757]
* 118312772: actin-related protein 2\/3 complex subunit 1B-like [K05757]
* 118312871: actin-related protein 2\/3 complex subunit 1A [K05757]
* arpc2 (118304066): actin-related protein 2/3 complex subunit 2 [K05758]
* 118309241: paxillin [K05760]
* pxnb (118314071): verprolin isoform X1 [K05760]
* hcls1 (118292346): src substrate protein p85-like isoform X1 [K06106]
* 118299001: integrin-linked protein kinase [K06272; EC 2.7.11.1]
* ilk (118300526): integrin-linked protein kinase [K06272; EC 2.7.11.1]
* cav1 (118315597): caveolin-1 [K06278]
* shc1 (118309118): SHC-transforming protein 1 [K06279]
* 118309646: integrin alpha-5 [K06484]
* itga5 (118316233): integrin alpha-5 [K06484]
* rhogb (118300288): ras homolog family member Gb [K07863]
* rhogd (118319441): ras homolog gene family, member Gd [K07863]
* 118283907: GRB2-associated-binding protein 1 [K09593]
* gab1 (118312292): GRB2-associated-binding protein 1 [K09593]
* elmo1 (118291736): engulfment and cell motility protein 1 [K12366]
* cav4a (118310095): caveolin-2 [K12958]
* cav2 (118315661): caveolin-2 [K12958]
* cav4b (118316843): caveolin-2 [K12958]
* cav3 (118309902): caveolin-3 [K12959]
* 118310096: caveolin-3-like [K12959]
* dock1 (118288095): dedicator of cytokinesis protein 1 isoform X1 [K13708]
* mad2l2 (118316593): mitotic spindle assembly checkpoint protein MAD2B [K13728]
* arhgap10 (118313061): rho GTPase-activating protein 10 [K13736]
* 118290041: CD2-associated protein isoform X1 [K13738]
* 118299069: rho guanine nucleotide exchange factor 26 [K13744]
* 118288341: neuronal-specific septin-3-like isoform X1 [K16938]
* sept9b (118312257): septin 9b isoform X1 [K16938]
* sept3 (118312873): neuronal-specific septin-3 isoform X1 [K16938]
* sept8a (118300566): septin-8-A isoform X1 [K16939]
* 118319044: septin-8-A isoform X2 [K16939]
* sept6 (118319131): septin-6 isoform X1 [K16939]
* sept2 (118311546): septin-2 isoform X1 [K16942]
* zgc:63587 (118313907): septin-2 [K16942]
* 118283627: actin-related protein 2-B [K17260]
* zgc:101810 (118284676): actin-related protein 2 [K17260]
* shc2 (118318508): SHC-transforming protein 2 [K17447]
* shc3 (118284822): SHC-transforming protein 3 [K17448]
* 118302184: SHC-transforming protein 4 [K17449]
* 118282676: actin-related protein 3 [K18584]
* 118310381: actin-related protein 3 [K18584]
* elmo2 (118309802): engulfment and cell motility protein 2 [K18985]
* elmo3 (118315738): engulfment and cell motility protein 3 [K19241]
* dnm2a (118288302): dynamin-3 isoform X1 [K23484; EC 3.6.5.5]
* 118311914: dynamin-2 isoform X1 [K23484; EC 3.6.5.5]
* waslb (118288170): WASP like actin nucleation promoting factor b isoform X2 [K23612]
* wasla (118315581): WASP like actin nucleation promoting factor a isoform X1 [K23612]
